AGORA2 Pseudoramibacter alactolyticus ATCC 23263: Vitamin B12 metabolism
Organism: Pseudoramibacter alactolyticus ATCC 23263
31 reactions and 29 genes.
Reactions are grouped by the subsystem they have in other AGORA2 strains.

1. Cobinamide adenyltransferase, EC 2.5.1.17
   ATP + Cobinamide + H+ <-> Adenosyl cobinamide + triphosphate(5-)  (cytoplasm)

2. Adenosyl cobinamide kinase, EC 2.7.1.156
   Adenosyl cobinamide + ATP -> Adenosyl cobinamide phosphate + ADP + H+  (cytoplasm)
   Genes: g.3589.peg.915 or g.3589.peg.246

3. Adenosyl cobinamide phosphate guanyltransferase, EC 2.7.1.156
   Adenosyl cobinamide phosphate + GTP + H+ -> Adenosine-GDP-cobinamide + Diphosphate  (cytoplasm)
   Genes: 887929.3.1078_35.peg

4. Adenosylcobalamin 5-phosphate synthase, EC 3.1.3.73
   Adenosine-GDP-cobinamide + N1-(alpha-D-ribosyl)-5,6-dimethylbenzimidazole -> Adenosylcobalamin + GMP + H+  (cytoplasm)
   Genes: 887929.3.422_38.peg

5. Adenosyl cobinamide kinase (GTP), EC 2.7.1.156
   Adenosyl cobinamide + GTP -> Adenosyl cobinamide phosphate + GDP + H+  (cytoplasm)
   Genes: g.3589.peg.915 or g.3589.peg.246

6. NADH cobIIalamin oxidoreductase, EC 1.16.1.4
   2 Cob(I)alamin + H+ + NAD+ <-> 2 Cob(II)alamin + NADH  (cytoplasm)
   Genes: g.3589.peg.863 or g.3589.peg.860

7. precorrin-3B C17-methyltransferase, EC 2.1.1.131
   S-Adenosyl-L-methionine + cobalt-precorrin 3 -> S-Adenosyl-L-homocysteine + cobalt-precorrin 4  (cytoplasm)
   Genes: 887929.3.1083_8.peg or 887929.3.1084_7.peg

8. S adenosyl L methionine precorrin 1 C methyltransferase
   S-Adenosyl-L-methionine + Precorrin 1 <-> S-Adenosyl-L-homocysteine + dihydrosirohydrochlorin  (cytoplasm)
   Genes: g.3589.peg.792 or g.3589.peg.435

9. S adenosyl L methionine uroporphyrinogen III C methyltransferase
   S-Adenosyl-L-methionine + Uroporphyrinogen III <-> S-Adenosyl-L-homocysteine + H+ + Precorrin 1  (cytoplasm)
   Genes: g.3589.peg.435 or g.3589.peg.792

10. precorrin-2 C20-methyltransferase, EC 2.1.1.130
   S-Adenosyl-L-methionine + dihydrosirohydrochlorin -> S-Adenosyl-L-homocysteine + H+ + Precorrin 3 A  (cytoplasm)
   Genes: 887929.3.1097.peg

11. sirohydrochlorin cobaltochelatase, EC 4.99.1.3
   Co2+ + dihydrosirohydrochlorin -> cobalt-precorrin 2 + 3 H+  (cytoplasm)
   Genes: 887929.3.peg.1086 or 887929.3.peg.1091

12. sirohydrochlorin dehydrogenase (NAD), EC 1.3.1.76, 2.1.1.107
   dihydrosirohydrochlorin + NAD+ -> H+ + NADH + sirohydrochlorin  (cytoplasm)
   Genes: 887929.3.1089_2.peg or 887929.3.1091_1_2.peg or 887929.3.1091_1_2.peg

13. sirohydrochlorin cobaltochelatase, irreversible, EC 4.99.1.3
   Co2+ + sirohydrochlorin -> cobalt-precorrin 2 + H+  (cytoplasm)
   Genes: 887929.3.1086_3.peg

14. sirohydrochlorin ferrochelatase, EC 2.1.1.107, 1.3.1.76, 4.99.1.4
   Fe2+ + sirohydrochlorin -> 3 H+ + Siroheme  (cytoplasm)
   Genes: g.3589.peg.792

15. Precorrin-5 C1-methyltransferase, step 2
   S-Adenosyl-L-methionine + Cobalt-precorrin-5b -> S-Adenosyl-L-homocysteine + cobalt-precorrin 6  (cytoplasm)
   Genes: 887929.3.1096_13.peg

16. precorrin-6A reductase, EC 1.3.1.54
   cobalt-precorrin 6 + H+ + NADPH -> cobalt-dihydro-precorrin 6 + NADP+  (cytoplasm)
   Genes: 887929.3.1082_16.peg

17. precorrin-6Y C5,15-methyltransferase (decarboxylating), EC 2.1.1.132
   2 S-Adenosyl-L-methionine + cobalt-dihydro-precorrin 6 -> 2 S-Adenosyl-L-homocysteine + CO2 + cobalt-precorrin 8 + H+  (cytoplasm)
   Genes: 887929.3.1094_22_18.peg

18. precorrin-8X methylmutase, EC 5.4.1.2
   cobalt-precorrin 8 <-> Cobyrinate  (cytoplasm)
   Genes: 887929.3.1098_25.peg

19. Cob(II)yrinate a,c-diamide synthase (glutamine-hydrolysing), EC 6.3.1.-
   2 ATP + Cobyrinate + 2 L-glutamine + H2O -> 2 ADP + Cob(II)yrinate a,c diamide + 2 L-glutamate + H+ + Diphosphate  (cytoplasm)
   Genes: 887929.3.1100_28.peg

20. cob(II)yrinic acid a,c-diamide reductase, EC 1.16.8.1
   2 Cob(II)yrinate a,c diamide + NADH -> 2 Cob(I)yrinate a,c diamide + H+ + NAD+  (cytoplasm)
   Genes: 887929.3.peg.1116 or 887929.3.peg.1468

21. cob(I)yrinic acid a,c-diamide adenosyltransferase, EC 2.5.1.17
   ATP + Cob(I)yrinate a,c diamide + H+ -> Adenosyl cobyrinate diamide + triphosphate(5-)  (cytoplasm)
   Genes: 887929.3.1116_31.peg or 887929.3.1468_30_31.peg or 887929.3.1468_30_31.peg

22. adenosylcobyric acid synthase (glutamine-hydrolysing), EC 6.3.5.10
   Adenosyl cobyrinate diamide + 4 ATP + 4 L-glutamine + 4 H2O -> adenosyl-cobyric acid + 4 ADP + 4 L-glutamate + 4 H+ + 4 phosphate  (cytoplasm)
   Genes: 887929.3.1081.peg

23. adenosylcobinamide-phosphate synthase, EC 6.3.1.10
   adenosyl-cobyric acid + D-1-Aminopropan-2-ol O-phosphate + ATP -> Adenosyl cobinamide phosphate + ADP + H+ + phosphate  (cytoplasm)
   Genes: 887929.3.1080_33.peg

24. precorrin-3B C17-methyltransferase, EC 2.1.1.131
   S-Adenosyl-L-methionine + Precorrin 3B -> S-Adenosyl-L-homocysteine + 3 H+ + Precorrin 4  (cytoplasm)
   Genes: 887929.3.1083_8.peg or 887929.3.1084_7.peg

25. precorrin-4 C11-methyltransferase, EC 2.1.1.133
   S-Adenosyl-L-methionine + Precorrin 4 -> S-Adenosyl-L-homocysteine + H+ + Precorrin 5  (cytoplasm)
   Genes: 887929.3.1085.peg

26. precorrin-6A reductase, EC 1.3.1.54
   H+ + NADPH + Precorrin 6A -> NADP+ + Precorrin 6B  (cytoplasm)
   Genes: 887929.3.1082_16.peg

27. precorrin-6Y C5,15-methyltransferase (decarboxylating), EC 2.1.1.132
   2 S-Adenosyl-L-methionine + Precorrin 6B -> 2 S-Adenosyl-L-homocysteine + CO2 + 2 H+ + Precorrin 8  (cytoplasm)
   Genes: 887929.3.1094_22_18.peg

28. precorrin-8X methylmutase, EC 5.4.1.2
   H+ + Precorrin 8 -> Hydrogenobyrinate  (cytoplasm)
   Genes: 887929.3.1098_25.peg

29. Hydrogenobyrinate  <=> Hydrogenobyrinate a,c diamide, EC 6.3.5.9, 6.3.5.11
   2 ATP + 2 L-glutamine + H2O + Hydrogenobyrinate -> 2 ADP + 2 L-glutamate + H+ + Hydrogenobyrinate a,c diamide + Diphosphate  (cytoplasm)
   Genes: 887929.3.1100_28.peg

30. alpha-ribazole 5-phosphate phosphatase, EC 3.1.3.-
   N1-(5-Phospho-alpha-D-ribosyl)-5,6-dimethylbenzimidazole + H2O -> phosphate + N1-(alpha-D-ribosyl)-5,6-dimethylbenzimidazole  (cytoplasm)

31. threonine-phosphate decarboxylase, EC 4.1.1.81
   H+ + L-Threonine O-3-phosphate -> D-1-Aminopropan-2-ol O-phosphate + CO2  (cytoplasm)
   Genes: 887929.3.1079.peg